Organism: Alysiella filiformis DSM 16848. Proteins placed by automatic annotation (unreviewed entries).

Sub-pathway: pyridoxine 5'-phosphate from D-erythrose 4-phosphate
Step 3 of 5: phosphoserine transaminase (EC 2.6.1.52). Genes: serC (SAMN02746062_00843, A0A286E8K9)
  4-(phosphooxy)-L-threonine + 2-oxoglutarate = (R)-3-hydroxy-2-oxo-4-phosphooxybutanoate + L-glutamate [RHEA:16573]
  O-phospho-L-serine + 2-oxoglutarate = 3-phosphooxypyruvate + L-glutamate [RHEA:14329]
Step 4 of 5: 4-hydroxythreonine-4-phosphate dehydrogenase (EC 1.1.1.262). Genes: pdxA (SAMN02746062_01638, A0A286EEN1)
  4-(phosphooxy)-L-threonine + NAD(+) = 3-amino-2-oxopropyl phosphate + CO2 + NADH [RHEA:32275]
Step 5 of 5: pyridoxine 5'-phosphate synthase (EC 2.6.99.2). Genes: pdxJ (SAMN02746062_01757, A0A286EFD1)
  3-amino-2-oxopropyl phosphate + 1-deoxy-D-xylulose 5-phosphate = pyridoxine 5'-phosphate + phosphate + 2 H2O + H(+) [RHEA:15265]

Pathway: pyridoxine 5'-phosphate biosynthesis (cofactor biosynthesis) in Alysiella filiformis DSM 16848.
